Cell cycle organisation > cell cycle control > cyclin-dependent regulation > cyclin-dependent protein kinase complex > scaffolding component CKS
Tarenaya hassleriana, MapMan bin assignment (PLAZA 5.0)

Identifier: 13.1.1.2.8
Parent bin: Cell cycle organisation > cell cycle control > cyclin-dependent regulation > cyclin-dependent protein kinase complex

Genes assigned to this bin (2):
- THA.LOC104815736
- THA.LOC104826394
